Organism: Pararhizobium mangrovi. Proteins placed by automatic annotation (unreviewed entries).

Sub-pathway: (R)-lactate from methylglyoxal
Step 2 of 2: hydroxyacylglutathione hydrolase (EC 3.1.2.6). Genes: gloB (FJU11_12195, A0A506U1D9)
  an S-(2-hydroxyacyl)glutathione + H2O = a 2-hydroxy carboxylate + glutathione + H(+) [RHEA:21864]

Pathway: methylglyoxal degradation (secondary metabolite metabolism) in Pararhizobium mangrovi.
